Organism: Veronia nyctiphanis. Proteins placed by automatic annotation (unreviewed entries).

Member. Genes: CS022_21825 (A0A4Q0YL00)
  apo-[aryl-carrier protein] + CoA = holo-[aryl-carrier protein] + adenosine 3',5'-bisphosphate + H(+) [RHEA:48404]
  apo-[peptidyl-carrier protein] + CoA = holo-[peptidyl-carrier protein] + adenosine 3',5'-bisphosphate + H(+) [RHEA:46228]

Pathway: enterobactin biosynthesis (siderophore biosynthesis) in Veronia nyctiphanis.
